Organism: Simplicispira suum. Proteins placed by automatic annotation (unreviewed entries).

Sub-pathway: 1-deoxy-D-xylulose 5-phosphate from D-glyceraldehyde 3-phosphate and pyruvate
Step 1 of 1: 1-deoxy-D-xylulose-5-phosphate synthase (EC 2.2.1.7). Genes: dxs (C6571_02095, A0A2S0MWH3)
  D-glyceraldehyde 3-phosphate + pyruvate + H(+) = 1-deoxy-D-xylulose 5-phosphate + CO2 [RHEA:12605]

Pathway: 1-deoxy-D-xylulose 5-phosphate biosynthesis (metabolic intermediate biosynthesis) in Simplicispira suum.
